MapMan bin: Protein modification > lipidation > glycophosphatidylinositol (GPI) anchor addition > GPI pre-assembly > GPI N-acetylglucosamine transferase complex > component PIG-C
Species: Cucumis sativus
Database: MapMan bin assignment (MapMan store resource 536)
Identifier: 18.3.4.1.1.2
Parent bin: Protein modification > lipidation > glycophosphatidylinositol (GPI) anchor addition > GPI pre-assembly > GPI N-acetylglucosamine transferase complex

Genes assigned to this bin (1):
- csav3_1g018460
